Organism: Gluconacetobacter asukensis. Proteins placed by automatic annotation (unreviewed entries).

Sub-pathway: dUMP from dCTP (dUTP route)
Step 1 of 2: dCTP deaminase (EC 3.5.4.13). Genes: dcd (HLH35_14780, A0A7W4P0R6)
  dCTP + H2O + H(+) = dUTP + NH4(+) [RHEA:22680]
Step 2 of 2: dUTP diphosphatase (EC 3.6.1.23). Genes: dut (HLH35_10905, A0A7W4P0F0)
  dUTP + H2O = dUMP + diphosphate + H(+) [RHEA:10248]

Pathway: dUMP biosynthesis (pyrimidine metabolism) in Gluconacetobacter asukensis.
